# External stimuli response > pathogen > effector-triggered immunity (ETI) network

Organism: Oryza sativa Japonica Group
Source: MapMan bin assignment (MapMan store resource 541)

External stimuli response > pathogen > effector-triggered immunity (ETI) network > TNL-mediated effector-triggered immunity (2):
LOC4347579, LOC4352659

External stimuli response > pathogen > effector-triggered immunity (ETI) network > RIN4-RPM1 immune signalling (4):
- LOC4331822 (serine/threonine-protein kinase RIPK)
- LOC4333216 (ABC transporter F family member 4)
- LOC4334782 (RPM1-interacting protein 4)
- LOC4335624 (RPM1-interacting protein 4)

External stimuli response > pathogen > effector-triggered immunity (ETI) network > EDS1-PAD4/SAG101 signalling heterodimers (2):
- LOC4346962 (protein EDS1L)
- LOC4349988 (lipase-like PAD4)

External stimuli response > pathogen > effector-triggered immunity (ETI) network > regulatory protein (RAR1) (1):
- LOC4329567 (cysteine and histidine-rich domain-containing protein RAR1-like)

External stimuli response > pathogen > effector-triggered immunity (ETI) network > immunity suppressor (SOBER/TIPSY) (3):
LOC_Os04g57390 LOC4337345 LOC4337344

External stimuli response > pathogen > effector-triggered immunity (ETI) network > transcriptional regulator (MOS9) (1):
LOC4332140

External stimuli response > pathogen > effector-triggered immunity (ETI) network > regulatory protein (EIJ1) (1):
- LOC4347100 (uncharacterized LOC4347100)

Identifier: 26.9.2
Parent bin: External stimuli response > pathogen
Child terms with annotated genes: External stimuli response > pathogen > effector-triggered immunity (ETI) network > TNL-mediated effector-triggered immunity (2); External stimuli response > pathogen > effector-triggered immunity (ETI) network > RIN4-RPM1 immune signalling (4); External stimuli response > pathogen > effector-triggered immunity (ETI) network > EDS1-PAD4/SAG101 signalling heterodimers (2); External stimuli response > pathogen > effector-triggered immunity (ETI) network > regulatory protein (RAR1) (1); External stimuli response > pathogen > effector-triggered immunity (ETI) network > immunity suppressor (SOBER/TIPSY) (3); External stimuli response > pathogen > effector-triggered immunity (ETI) network > transcriptional regulator (MOS9) (1); External stimuli response > pathogen > effector-triggered immunity (ETI) network > regulatory protein (EIJ1) (1)
